Organism: Homo sapiens

Predicted complexes listed under this subunit:
1. [this subunit], NOVA1 [hu.MAP]
2. [this subunit], STK32C, CCDC117 [hu.MAP2]

Subunit: MAP2K2